# Secondary metabolism > terpenoids > carotenoid biosynthesis > apocarotenoids > class-CCD1 carotenoid cleavage dioxygenase

Organism: Cardamine hirsuta
Source: MapMan bin assignment (PLAZA 5.0)

Genes assigned to this bin (1):
- CARHR291450

Identifier: 9.1.6.3.1
Parent bin: Secondary metabolism > terpenoids > carotenoid biosynthesis > apocarotenoids
